UDP-N-acetyl-alpha-D-glucosamine biosynthesis in Senegalimassilia anaerobia

Class: Nucleotide-sugar biosynthesis. Proteins placed by automatic annotation (unreviewed entries).

Sub-pathway: UDP-N-acetyl-alpha-D-glucosamine from N-acetyl-alpha-D-glucosamine 1-phosphate
Step 1 of 1: UDP-N-acetylglucosamine diphosphorylase (EC 2.7.7.23); glucosamine-1-phosphate N-acetyltransferase (EC 2.3.1.157). Genes: glmU (C1880_01110, A0A369LEC8)
  N-acetyl-alpha-D-glucosamine 1-phosphate + UTP + H(+) = UDP-N-acetyl-alpha-D-glucosamine + diphosphate [RHEA:13509]
  alpha-D-glucosamine 1-phosphate + acetyl-CoA = N-acetyl-alpha-D-glucosamine 1-phosphate + CoA + H(+) [RHEA:13725]
